TRNA-queuosine biosynthesis in Thioalkalivibrio nitratireducens DSM 14787

Class: tRNA modification. Proteins placed by automatic annotation (unreviewed entries).

Member: preQ1 synthase (EC 1.7.1.13). Genes: queF [H] (TVNIR_1418, L0DVM6)
  7-aminomethyl-7-carbaguanine + 2 NADP(+) = 7-cyano-7-carbaguanine + 2 NADPH + 3 H(+) [RHEA:13409]
Member: tRNA-guanosine(34) preQ1 transglycosylase (EC 2.4.2.29). Genes: tgt [H] (TVNIR_2254, L0DY88)
  7-aminomethyl-7-carbaguanine + guanosine(34) in tRNA = 7-aminomethyl-7-carbaguanosine(34) in tRNA + guanine [RHEA:24104]
Member: S-adenosylmethionine:tRNA ribosyltransferase-isomerase (EC 2.4.99.17). Genes: queA [H] (TVNIR_2255, L0DZX5)
  7-aminomethyl-7-carbaguanosine(34) in tRNA + S-adenosyl-L-methionine = epoxyqueuosine(34) in tRNA + adenine + L-methionine + 2 H(+) [RHEA:32155]
Member: epoxyqueuosine reductase (EC 1.17.99.6). Genes: yjeS [H] (TVNIR_2783, L0E1C6)
  epoxyqueuosine(34) in tRNA + AH2 = queuosine(34) in tRNA + A + H2O [RHEA:32159]
